One subsystem of cokagem C.okamuranus carotenoid curated, a genome-scale metabolic model of Cladosiphon okamuranus: 3 reactions and 34 genes.

1. NADH:ubiquinone oxidoreductase (H+-transporting)
   NADH [cytosol] + a ubiquinone [cytosol] + 5 H+ [cytosol] <=> an ubiquinol [cytosol] + 4 H+ [extracellular] + NAD+ [cytosol]
   Genes: (g4125.t1) or (g15292.t1) or (g8486.t1) or (g6443.t1) or (g16705.t1) or (g15538.t1) or (g10916.t1) or (g11597.t1) or (g6306.t1) or (g9462.t1) or (g8837.t1) or (g16426.t1) or (g8581.t1) or (g3930.t1) or (g4064.t1) or (g12341.t1) or (g8458.t1) or (g12639.t1) or (g7886.t1) or (g4706.t1) or (g12340.t1) or (g4707.t1) or (g12027.t2) or (g12027.t1)

2. ubiquinol-cytochrome-c reductase
   4 H+ [cytosol] + a ubiquinone [cytosol] + 2 a reduced CycA1 cytochrome [extracellular] => an ubiquinol [cytosol] + 2 H+ [extracellular] + 2 an oxidized CycA1 cytochrome [extracellular]
   Genes: (g11117.t1) or (g7037.t1) or (g10574.t1) or (g4036.t1)

3. cytochrome-c oxidase
   4 a reduced c-type cytochrome [extracellular] + oxygen [cytosol] + 8 H+ [cytosol] => 2 H2O [cytosol] + 4 H+ [extracellular] + 4 an oxidized c-type cytochrome [extracellular]
   Genes: (g8234.t1) or (g5504.t1) or (g13994.t1) or (g5505.t1) or (g4695.t1) or (g5503.t1)

Subsystem: Fe(II) oxidation